Organism: Vibrio aquaticus. Proteins placed by automatic annotation (unreviewed entries).

Sub-pathway: glycolate from 2-phosphoglycolate
Step 1 of 1: phosphoglycolate phosphatase (EC 3.1.3.18). Genes: EJ063_18535 (A0A3S0MGC9)
  2-phosphoglycolate + H2O = glycolate + phosphate [RHEA:14369]

Pathway: glycolate biosynthesis (organic acid metabolism) in Vibrio aquaticus.
